# Protein modification > phosphorylation > protein dual-specifity phosphatase families

Organism: Arabidopsis thaliana
Source: MapMan bin assignment (MapMan store resource 532)

Protein modification > phosphorylation > protein dual-specifity phosphatase families > MAP-kinase phosphatase (5):
DSPTP1, MKP2, PHS1, IBR5, MKP1

Identifier: 18.4.27
Parent bin: Protein modification > phosphorylation
Child terms with annotated genes: Protein modification > phosphorylation > protein dual-specifity phosphatase families > MAP-kinase phosphatase (5)
